One subsystem of AGORA2 Parabacteroides distasonis ERR1022462, a genome-scale metabolic model of Parabacteroides distasonis ERR1022462, version 2.01: 56 reactions and 30 genes.
Reactions are grouped by the subsystem they have in other AGORA2 strains.

1. 2,3-Cyclic UMP 3-nucleotidohydrolase, EC 3.1.4.16
   2,3-cyclic UMP(1-) + H2O → 3-UMP(2-) + H+  (cytoplasm)
   Genes: ERR1022462.contigs.RAST.CDS.4348 or ERR1022462.contigs.RAST.CDS.338
   MetaNetX MNXR34

2. 2,3-Cyclic CMP 3-nucleotidohydrolase, EC 3.1.4.16
   2,3-Cyclic CMP + H2O → 3-cmp + H+  (cytoplasm)
   Genes: ERR1022462.contigs.RAST.CDS.4348 or ERR1022462.contigs.RAST.CDS.338
   MetaNetX MNXR35

3. 2,3-Cyclic AMP 3-nucleotidohydrolase, EC 3.1.4.16
   2,3-Cyclic AMP + H2O → 3-AMP(2-) + H+  (cytoplasm)
   Genes: ERR1022462.contigs.RAST.CDS.338 or ERR1022462.contigs.RAST.CDS.4348
   MetaNetX MNXR36

4. 2,3-Cyclic GMP 3-nucleotidohydrolase, EC 3.1.4.16
   2,3-Cyclic GMP + H2O → 3-GMP + H+  (cytoplasm)
   Genes: ERR1022462.contigs.RAST.CDS.4348 or ERR1022462.contigs.RAST.CDS.338
   MetaNetX MNXR37

5. Adenylate Kinase, EC 2.7.4.3
   AMP + ATP ⇌ 2 ADP  (cytoplasm)
   Genes: ERR1022462.contigs.RAST.CDS.759
   Rhea 12976; KEGG R00127; MetaNetX MNXR95450

6. Adenylosuccinate Synthase, EC 6.3.4.4
   L-aspartate + GTP + IMP → N6-(1,2-Dicarboxyethyl)-AMP + GDP + 2 H+ + phosphate  (cytoplasm)
   Genes: ERR1022462.contigs.RAST.CDS.1882
   Rhea 15756; KEGG R01135; MetaNetX MNXR95495

7. AMP nucleosidase, EC 3.2.2.4
   AMP + H2O → Adenine + alpha-D-Ribose 5-phosphate  (cytoplasm)
   Genes: ERR1022462.contigs.RAST.CDS.3968
   MetaNetX MNXR68363

8. adenine deaminase, EC 3.5.4.2
   Adenine + H2O + H+ → Hypoxanthine + Ammonium  (cytoplasm)
   Genes: ERR1022462.contigs.RAST.CDS.305
   Rhea 23691; KEGG R01244; MetaNetX MNXR95443

9. Purine-Nucleoside Phosphorylase (Adenosine), EC 2.4.2.1
   Adenosine + phosphate ⇌ Adenine + alpha-D-Ribose 1-phosphate  (cytoplasm)
   Genes: ERR1022462.contigs.RAST.CDS.3939 or ERR1022462.contigs.RAST.CDS.2112
   Rhea 27645; KEGG R01561; MetaNetX MNXR103343

10. Purine-Nucleoside Phosphorylase (Xanthosine), EC 2.4.2.-, 2.4.2.1
   phosphate + xanthosine ⇌ alpha-D-Ribose 1-phosphate + Xanthine  (cytoplasm)
   Genes: ERR1022462.contigs.RAST.CDS.3939 or ERR1022462.contigs.RAST.CDS.2112
   Rhea 27641; KEGG R02297; MetaNetX MNXR103349

11. 3, 5-Bisphosphate Nucleotidase, EC 3.1.3.7, 3.1.3.97
   H2O + adenosine 3,5-bismonophosphate(4-) → AMP + phosphate  (cytoplasm)
   Genes: ERR1022462.contigs.RAST.CDS.1479
   Rhea 10043; KEGG R00188; MetaNetX MNXR96321

12. ATPcytidine 5-Phosphotransferase, EC 2.7.1.213, 2.7.1.48
   ATP + Cytidine → ADP + CMP + H+  (cytoplasm)
   Genes: ERR1022462.contigs.RAST.CDS.3401 or ERR1022462.contigs.RAST.CDS.1504
   Rhea 24677; KEGG R00513; MetaNetX MNXR97041

13. cytidine kinase (GTP), EC 2.7.1.213, 2.7.1.48
   Cytidine + GTP → CMP + GDP + H+  (cytoplasm)
   Genes: ERR1022462.contigs.RAST.CDS.1504 or ERR1022462.contigs.RAST.CDS.3401
   Rhea 28165; KEGG R00517; MetaNetX MNXR97042

14. Cytidylate Kinase (CMP), EC 2.7.4.14, 2.7.4.25
   ATP + CMP ⇌ ADP + CDP  (cytoplasm)
   Genes: ERR1022462.contigs.RAST.CDS.1030 or ERR1022462.contigs.RAST.CDS.1957
   Rhea 11603; KEGG R00512; MetaNetX MNXR97047

15. Nucleoside-Diphosphate Kinase (ATP:CDP), EC 2.7.4.6
   ATP + CDP ⇌ ADP + CTP  (cytoplasm)
   Genes: ERR1022462.contigs.RAST.CDS.891
   Rhea 25240; KEGG R00570; MetaNetX MNXR101936

16. ribonucleoside-triphosphate reductase (CTP), EC 1.17.4.2
   CTP + Reduced thioredoxin → dCTP + H2O + Oxidized thioredoxin  (cytoplasm)
   Genes: ERR1022462.contigs.RAST.CDS.2955
   KEGG R02022; MetaNetX MNXR104076

17. Nucleoside-Diphosphate Kinase (ATP:dCDP), EC 2.7.4.6
   ATP + dCDP ⇌ ADP + dCTP  (cytoplasm)
   Genes: ERR1022462.contigs.RAST.CDS.891
   Rhea 27681; KEGG R02326; MetaNetX MNXR101939

18. Cytidylate Kinase (dCMP), EC 2.7.4.13, 2.7.4.14, 2.7.4.25
   ATP + dCMP ⇌ ADP + dCDP  (cytoplasm)
   Genes: ERR1022462.contigs.RAST.CDS.1957 or ERR1022462.contigs.RAST.CDS.1030
   Rhea 25097; KEGG R01665; MetaNetX MNXR97053

19. Deoxyguanylate Kinase (dGMP:ATP), EC 2.7.4.12, 2.7.4.13, 2.7.4.8
   ATP + dGMP ⇌ ADP + dGDP  (cytoplasm)
   Genes: ERR1022462.contigs.RAST.CDS.2798
   Rhea 12700; KEGG R02090; MetaNetX MNXR97320

20. Nucleoside-Diphosphate Kinase (ATP:dGDP), EC 2.7.4.6
   ATP + dGDP ⇌ ADP + dGTP  (cytoplasm)
   Genes: ERR1022462.contigs.RAST.CDS.891
   Rhea 27693; KEGG R01857; MetaNetX MNXR96118

21. Nucleoside triphosphate tripolyhydrolase, EC 3.1.5.1
   dGTP + H2O → Deoxyguanosine + triphosphate(5-)  (cytoplasm)
   Genes: ERR1022462.contigs.RAST.CDS.2925
   MetaNetX MNXR69563

22. adenylate kinase (Inorganic triphosphate), EC 2.7.4.3
   AMP + triphosphate(5-) ⇌ ADP + Diphosphate  (cytoplasm)
   Genes: ERR1022462.contigs.RAST.CDS.759
   MetaNetX MNXR480

23. Deoxyuridine Kinase (ATP:Deoxyuridine), EC 2.7.1.145, 2.7.1.21
   ATP + Deoxyuridine → ADP + dUMP + H+  (cytoplasm)
   Genes: ERR1022462.contigs.RAST.CDS.1439
   Rhea 28209; KEGG R02099; MetaNetX MNXR97817

24. Thymidylate Synthase, EC 2.1.1.45
   dUMP + 5,10-Methylenetetrahydrofolate → 7,8-Dihydrofolate + dTMP  (cytoplasm)
   Genes: ERR1022462.contigs.RAST.CDS.1946
   KEGG R02101; MetaNetX MNXR104889

25. DTMP Kinase, EC 2.7.4.12, 2.7.4.13, 2.7.4.9
   ATP + dTMP → ADP + dTDP  (cytoplasm)
   Rhea 13520; KEGG R02094; MetaNetX MNXR97804

26. Nucleoside-Diphosphate Kinase (ATP:dTDP), EC 2.7.4.6
   ATP + dTDP ⇌ ADP + dTTP  (cytoplasm)
   Genes: ERR1022462.contigs.RAST.CDS.891
   Rhea 27685; KEGG R02093; MetaNetX MNXR101937

27. Deoxyuridine Phosphorylase, EC 2.4.2.1, 2.4.2.2, 2.4.2.3, 2.4.2.4
   Deoxyuridine + phosphate ⇌ 2-Deoxy-D-ribose 1-phosphate + uracil  (cytoplasm)
   Genes: ERR1022462.contigs.RAST.CDS.2112 or ERR1022462.contigs.RAST.CDS.3939
   Rhea 22827; KEGG R02484; MetaNetX MNXR97818

28. IMP Dehydrogenase, EC 1.1.1.205
   H2O + IMP + NAD+ → H+ + NADH + Xanthosine 5-phosphate  (cytoplasm)
   Genes: ERR1022462.contigs.RAST.CDS.3226 or ERR1022462.contigs.RAST.CDS.552
   Rhea 11711; KEGG R01130; MetaNetX MNXR100830

29. GMP Synthase, EC 6.3.5.2
   ATP + L-glutamine + H2O + Xanthosine 5-phosphate → AMP + L-glutamate + GMP + 2 H+ + Diphosphate  (cytoplasm)
   Genes: ERR1022462.contigs.RAST.CDS.4386 or ERR1022462.contigs.RAST.CDS.370 or ERR1022462.contigs.RAST.CDS.371
   Rhea 11683; KEGG R01231; MetaNetX MNXR100384

30. Guanylate Kinase (GMP:ATP), EC 2.7.4.8
   ATP + GMP ⇌ ADP + GDP  (cytoplasm)
   Genes: ERR1022462.contigs.RAST.CDS.2798
   Rhea 20783; KEGG R00332; MetaNetX MNXR100144

31. guanylate kinase (GMPdATP), EC 2.7.4.8
   dATP + GMP ⇌ dADP + GDP  (cytoplasm)
   Genes: ERR1022462.contigs.RAST.CDS.2798
   MetaNetX MNXR69139

32. Nucleoside-Diphosphate Kinase (ATP:dADP), EC 2.7.4.6
   ATP + dADP ⇌ ADP + dATP  (cytoplasm)
   Genes: ERR1022462.contigs.RAST.CDS.891
   Rhea 27677; KEGG R01137; MetaNetX MNXR101940

33. ATP:AMP Phosphotransferase Ec:2.7.4.11
   ATP + dAMP(2-) ⇌ ADP + dADP  (cytoplasm)
   Genes: ERR1022462.contigs.RAST.CDS.759
   MetaNetX MNXR68634

34. 5-Nucleotidase (GMP), EC 3.1.3.5
   GMP + H2O → Guanosine + phosphate  (cytoplasm)
   Genes: ERR1022462.contigs.RAST.CDS.4348 or ERR1022462.contigs.RAST.CDS.338
   Rhea 27717; KEGG R01227; MetaNetX MNXR100381

35. Guanosine ribohydrolase, EC 3.2.2.1
   Guanosine + H2O → Guanine + D-ribose  (cytoplasm)
   Genes: ERR1022462.contigs.RAST.CDS.1075
   MetaNetX MNXR69180

36. 5-Nucleotidase (XMP), EC 3.1.3.5
   H2O + Xanthosine 5-phosphate → phosphate + xanthosine  (cytoplasm)
   Genes: ERR1022462.contigs.RAST.CDS.4348 or ERR1022462.contigs.RAST.CDS.338
   Rhea 28533; KEGG R02719; MetaNetX MNXR102029

37. Xanthosine hydrolase, EC 3.2.2.8
   H2O + xanthosine → D-ribose + Xanthine  (cytoplasm)
   Genes: ERR1022462.contigs.RAST.CDS.1075
   MetaNetX MNXR70077

38. Inosine hydrolase, EC 3.2.2.8
   H2O + Inosine → Hypoxanthine + D-ribose  (cytoplasm)
   Genes: ERR1022462.contigs.RAST.CDS.1075
   MetaNetX MNXR69281

39. Nucleoside-Diphosphate Kinase (ATP:GDP), EC 2.7.4.6
   ATP + GDP ⇌ ADP + GTP  (cytoplasm)
   Genes: ERR1022462.contigs.RAST.CDS.891
   Rhea 27689; KEGG R00330; MetaNetX MNXR96119

40. Nucleoside-Diphosphate Kinase (ATP:UDP), EC 2.7.4.6
   ATP + UDP ⇌ ADP + UTP  (cytoplasm)
   Genes: ERR1022462.contigs.RAST.CDS.891
   Rhea 25101; KEGG R00156; MetaNetX MNXR101935

41. CTP Synthase (NH3), EC 6.3.4.2
   ATP + Ammonium + UTP → ADP + CTP + 2 H+ + phosphate  (cytoplasm)
   Genes: ERR1022462.contigs.RAST.CDS.981
   Rhea 16600; KEGG R00571; MetaNetX MNXR96944

42. UTPcytidine 5-phosphotransferase, EC 2.7.1.48
   Cytidine + UTP → CMP + H+ + UDP  (cytoplasm)
   Genes: ERR1022462.contigs.RAST.CDS.3401 or ERR1022462.contigs.RAST.CDS.1504
   MetaNetX MNXR73672

43. ribonucleoside-triphosphate reductase (UTP), EC 1.17.4.2
   Reduced thioredoxin + UTP → dUTP + H2O + Oxidized thioredoxin  (cytoplasm)
   Genes: ERR1022462.contigs.RAST.CDS.2955
   KEGG R02023; MetaNetX MNXR104079

44. Nucleoside-Diphosphate Kinase (ATP:dUDP), EC 2.7.4.6
   ATP + dUDP ⇌ ADP + dUTP  (cytoplasm)
   Genes: ERR1022462.contigs.RAST.CDS.891
   Rhea 28585; KEGG R02331; MetaNetX MNXR101938

45. 5-Nucleotidase (dAMP), EC 3.1.3.5, 3.1.3.89
   dAMP(2-) + H2O → 2-deoxyadenosine + phosphate  (cytoplasm)
   Genes: ERR1022462.contigs.RAST.CDS.338 or ERR1022462.contigs.RAST.CDS.4348
   Rhea 29374; KEGG R02088; MetaNetX MNXR102036

46. 5-Nucleotidase (AMP), EC 3.1.3.5
   AMP + H2O → Adenosine + phosphate  (cytoplasm)
   Genes: ERR1022462.contigs.RAST.CDS.338 or ERR1022462.contigs.RAST.CDS.4348
   Rhea 29378; KEGG R00183; MetaNetX MNXR102037

47. 5-Nucleotidase (dGMP), EC 3.1.3.5, 3.1.3.89
   dGMP + H2O → Deoxyguanosine + phosphate  (cytoplasm)
   Genes: ERR1022462.contigs.RAST.CDS.4348 or ERR1022462.contigs.RAST.CDS.338
   Rhea 29382; KEGG R01968; MetaNetX MNXR102038

48. guanosine-3,5-bis(diphosphate) 3-diphosphatase, EC 3.1.7.2
   H2O + Guanosine 3,5-bis(diphosphate) → GDP + Diphosphate  (cytoplasm)
   Genes: ERR1022462.contigs.RAST.CDS.2466
   MetaNetX MNXR69771

49. ribonucleoside-triphosphate reductase (ATP), EC 1.17.4.2
   ATP + Reduced thioredoxin → dATP + H2O + Oxidized thioredoxin  (cytoplasm)
   Genes: ERR1022462.contigs.RAST.CDS.2955
   KEGG R02014; MetaNetX MNXR104070

50. ribonucleoside-triphosphate reductase (GTP), EC 1.17.4.2
   GTP + Reduced thioredoxin → dGTP + H2O + Oxidized thioredoxin  (cytoplasm)
   Genes: ERR1022462.contigs.RAST.CDS.2955
   KEGG R02020; MetaNetX MNXR104073

51. Sulfate Adenylyltransferase, EC 2.7.7.4
   ATP + H+ + sulfate → 5-adenylyl sulfate(2-) + Diphosphate  (cytoplasm)
   Genes: ERR1022462.contigs.RAST.CDS.1482 or ERR1022462.contigs.RAST.CDS.1483
   KEGG R00529; MetaNetX MNXR104240

52. Adenylyl-Sulfate Kinase, EC 2.7.1.25
   5-adenylyl sulfate(2-) + ATP → ADP + H+ + Phosphoadenosine phosphosulfate  (cytoplasm)
   Genes: ERR1022462.contigs.RAST.CDS.1481
   Rhea 24155; KEGG R00509; MetaNetX MNXR95159

53. Thymidine Kinase (ATP:Thymidine), EC 2.7.1.145, 2.7.1.21
   ATP + Thymidine → ADP + dTMP + H+  (cytoplasm)
   Genes: ERR1022462.contigs.RAST.CDS.1439
   KEGG R01567; MetaNetX MNXR104885

54. uridylate kinase (UMP), EC 2.7.4.22
   ATP + UMP → ADP + UDP  (cytoplasm)

55. ITPcytidine 5-phosphotransferase, EC 2.7.4.14
   Cytidine + ITP(3-) → CMP + H+ + IDP(3-)  (cytoplasm)
   Genes: ERR1022462.contigs.RAST.CDS.1957 or ERR1022462.contigs.RAST.CDS.1030
   MetaNetX MNXR73711

56. Nucleoside-Diphosphate Kinase (ATP:IDP), EC 2.7.4.6
   ATP + IDP(3-) ⇌ ADP + ITP(3-)  (cytoplasm)
   Genes: ERR1022462.contigs.RAST.CDS.891
   Rhea 30350; KEGG R00722; MetaNetX MNXR101941

Genes: ERR1022462.contigs.RAST.CDS.4348, ERR1022462.contigs.RAST.CDS.338, ERR1022462.contigs.RAST.CDS.305, ERR1022462.contigs.RAST.CDS.759, ERR1022462.contigs.RAST.CDS.1481, ERR1022462.contigs.RAST.CDS.1882, ERR1022462.contigs.RAST.CDS.3968, ERR1022462.contigs.RAST.CDS.1479, ERR1022462.contigs.RAST.CDS.981, ERR1022462.contigs.RAST.CDS.3401, ERR1022462.contigs.RAST.CDS.1504, ERR1022462.contigs.RAST.CDS.1957, ERR1022462.contigs.RAST.CDS.1030, ERR1022462.contigs.RAST.CDS.2798, ERR1022462.contigs.RAST.CDS.1439, ERR1022462.contigs.RAST.CDS.2112, ERR1022462.contigs.RAST.CDS.3939, ERR1022462.contigs.RAST.CDS.4386, ERR1022462.contigs.RAST.CDS.370, ERR1022462.contigs.RAST.CDS.371, ERR1022462.contigs.RAST.CDS.1075, ERR1022462.contigs.RAST.CDS.3226, ERR1022462.contigs.RAST.CDS.552, ERR1022462.contigs.RAST.CDS.891, ERR1022462.contigs.RAST.CDS.2925, ERR1022462.contigs.RAST.CDS.2466, ERR1022462.contigs.RAST.CDS.2955, ERR1022462.contigs.RAST.CDS.1482, ERR1022462.contigs.RAST.CDS.1483, ERR1022462.contigs.RAST.CDS.1946

Subsystem: Nucleotide interconversion